Solute transport > carrier-mediated transport > BART superfamily > AEC family
Cucumis sativus, MapMan bin assignment (MapMan store resource 536)

Identifier: 24.2.5.2
Parent bin: Solute transport > carrier-mediated transport > BART superfamily
Child terms with annotated genes: Solute transport > carrier-mediated transport > BART superfamily > AEC family > auxin efflux transporter (PIN) (9); Solute transport > carrier-mediated transport > BART superfamily > AEC family > auxin transporter (PILS) (6)

Solute transport > carrier-mediated transport > BART superfamily > AEC family > auxin efflux transporter (PIN) (9):
csav3_1g004350, csav3_1g007160, csav3_1g032010, csav3_2g009610, csav3_2g009700, csav3_3g041710, csav3_4g029470, csav3_5g013380, csav3_5g028620

Solute transport > carrier-mediated transport > BART superfamily > AEC family > auxin transporter (PILS) (6):
- csav3_3g000160
- csav3_3g000170
- csav3_3g000190
- csav3_4g027450
- csav3_4g037660
- csav3_5g028500
